A KEGG organism pathway
Organism: Girardinichthys multiradiatus (darkedged splitfin) (Eukaryotes > Animals > Fishes > other Teleostei)
Genes are placed on KEGG's reference pathway by orthology. The organism may not use every step.

## Reaction sequence 1 (genes listed for only part of it)
1) [Protein]-L-serine + UDP-N-acetyl-D-galactosamine => Tn antigen. UDP-N-acetyl-D-galactosamine + [Protein]-L-serine <=> UDP + Tn antigen (R05907, EC 2.4.1.41). Catalysed by polypeptide N-acetylgalactosaminyltransferase: galnt16 (124855349), 124855402, 124855778, galnt11 (124858443), galnt1 (124865741), galnt2 (124866823), galnt18b (124867031), galnt7 (124868724), galnt6 (124869760), galnt13 (124871211), galnt3 (124871219), 124871841, 124876313, 124876634, galnt9 (124877127), 124878748, galnt12 (124879482), galnt4 (124879850), galnt14 (124881869), 124882669, galnt17 (124884053).
2) Tn antigen => Thomsen-Friedenreich antigen. UDP-D-galactose + Tn antigen <=> UDP + Thomsen-Friedenreich antigen (R05908, EC 2.4.1.122). Catalysed by glycoprotein-N-acetylgalactosamine 3-beta-galactosyltransferase: c1galt1lb (124856995), c1galt1la (124877149), c1galt1a (124879358); C1GALT1-specific chaperone 1: c1galt1c1 (124859885).
3) Thomsen-Friedenreich antigen => (Gal)1 (GalNAc)1 (GlcNAc)1 (Ser/Thr)1. UDP-N-acetyl-D-glucosamine + Thomsen-Friedenreich antigen <=> UDP + G00025 (R05912, EC 2.4.1.102). Catalysed by beta-1,3-galactosyl-O-glycosyl-glycoprotein beta-1,6-N-acetylglucosaminyltransferase: 124877841, 124877902; N-acetylglucosaminyltransferase 3, mucin type: gcnt3 (124860657); beta-1,6-N-acetylglucosaminyltransferase 4: 124872091.
4) From the product of step 1: Tn antigen => (GalNAc)1 (GlcNAc)1 (Ser/Thr)1. Reaction R05909. No gene is listed for this step.
5) (GalNAc)1 (GlcNAc)1 (Ser/Thr)1 => (GalNAc)1 (GlcNAc)2 (Ser/Thr)1. UDP-N-acetyl-D-glucosamine + G00028 <=> UDP + G00029 (R05915, EC 2.4.1.148). Catalysed by N-acetylglucosaminyltransferase 3, mucin type: gcnt3.
6) From the product of step 1: Tn antigen => (GalNAc)1 (GlcNAc)1 (Ser/Thr)1. UDP-N-acetyl-D-glucosamine + Tn antigen <=> UDP + G00031 (R05910, EC 2.4.1.102). Catalysed by beta-1,3-galactosyl-O-glycosyl-glycoprotein beta-1,6-N-acetylglucosaminyltransferase: 124877841, 124877902.

## Further reactions
  Tn antigen => Sialyl-Tn antigen. CMP-N-acetylneuraminate + Tn antigen <=> CMP + Sialyl-Tn antigen (R05911, EC 2.4.3.3). Catalysed by alpha-N-acetylgalactosaminide alpha-2,6-sialyltransferase (sialyltransferase 7A): 124874903, 124875380, 124875472, 124875604.
  Thomsen-Friedenreich antigen => Sialyl T antigen. CMP-N-acetylneuraminate + Thomsen-Friedenreich antigen <=> CMP + Sialyl T antigen (R05913, EC 2.4.3.4). Catalysed by beta-galactoside alpha-2,3-sialyltransferase (sialyltransferase 4A): 124879555, 124879683; beta-galactoside alpha-2,3-sialyltransferase (sialyltransferase 4B): st3gal2 (124883993).
  Sialyl T antigen => (Gal)1 (GalNAc)1 (Neu5Ac)2 (Ser/Thr)1. CMP-N-acetylneuraminate + Sialyl T antigen <=> CMP + G00027 (R05914, EC 2.4.3.3, 2.4.3.7). Catalysed by N-acetylgalactosaminide alpha-2,6-sialyltransferase (sialyltransferase 7C): st6galnac3 (124869812); N-acetylgalactosaminide alpha-2,6-sialyltransferase (sialyltransferase 7D): st6galnac4 (124872269); alpha-N-acetylgalactosaminide alpha-2,6-sialyltransferase (sialyltransferase 7A): 124874903, 124875380, 124875472, 124875604; alpha-N-acetylgalactosaminide alpha-2,6-sialyltransferase (sialyltransferase 7B): 124863470, 124864954, st6galnac (124875161).
  Thomsen-Friedenreich antigen => (Gal)1 (GalNAc)1 (Neu5Ac)1 (Ser/Thr)1. CMP-N-acetylneuraminate + Thomsen-Friedenreich antigen <=> CMP + G10794 (R12704, EC 2.4.3.3). Catalysed by alpha-N-acetylgalactosaminide alpha-2,6-sialyltransferase (sialyltransferase 7A): 124874903, 124875380, 124875472, 124875604; alpha-N-acetylgalactosaminide alpha-2,6-sialyltransferase (sialyltransferase 7B): 124863470, 124864954, st6galnac.
  Thomsen-Friedenreich antigen => (Gal)1 (GalNAc)1 (GlcNAc)1 (Ser/Thr)1. UDP-N-acetyl-D-glucosamine + Thomsen-Friedenreich antigen <=> UDP + G13153 (R12705). Catalysed by beta-1,3-N-acetylglucosaminyltransferase 3: 124858982, 124873366, 124874498, 124876850.
  (GalNAc)1 (GlcNAc)1 (Ser/Thr)1 => (Gal)1 (GalNAc)1 (GlcNAc)1 (Ser/Thr)1. UDP-D-galactose + G00031 <=> UDP + G00032 (R07628, EC 2.4.1.-). Catalysed by beta-1,4-galactosyltransferase 5: b4galt5 (124876605).

Name of this pathway: Mucin type O-glycan biosynthesis - Girardinichthys multiradiatus (darkedged splitfin)
KEGG pathway gmu00512
Class: Metabolism > Glycan biosynthesis and metabolism
